A KEGG organism pathway
Organism: Mycolicibacterium neoaurum NRRL B-3805 (Prokaryotes > Bacteria > Actinomycetota > Mycolicibacterium)
Genes are placed on KEGG's reference pathway by orthology. The organism may not use every step.

## Reaction sequence 1 (genes listed for only part of it)
Step 1: D-Glucose 1-phosphate => UDP-glucose. UTP + D-Glucose 1-phosphate <=> Diphosphate + UDP-glucose (R00289, EC 2.7.7.9). Catalysed by UTP--glucose-1-phosphate uridylyltransferase: MyAD_21930.
Step 2: UDP-glucose => Amylose. UDP-glucose + Amylose <=> UDP + Amylose (R00292, EC 2.4.1.11). Catalysed by glycogen synthase: MyAD_10245.
Step 3: From the substrate of step 1: D-Glucose 1-phosphate => ADP-glucose. ATP + D-Glucose 1-phosphate <=> Diphosphate + ADP-glucose (R00948, EC 2.7.7.27). Catalysed by glucose-1-phosphate adenylyltransferase: MyAD_20390.
Step 4: ADP-glucose => Amylose. Reaction R02421. No gene is listed for this step.
Step 5: Amylose <=> Starch (R02110, EC 2.4.1.18). Catalysed by 1,4-alpha-glucan branching enzyme: MyAD_19700; 1,4-alpha-glucan branching enzyme: MyAD_10250.

## Reaction sequence 2 (genes listed for only part of it)
Step 1: D-Glucose 1-phosphate => ADP-glucose. Reaction R00948 (MyAD_20390), as in step 3 of reaction sequence 1.
Step 2: ADP-glucose => Amylose. Reaction R02421. No gene is listed for this step.
Step 3: Amylose => Starch. Reaction R02110 (MyAD_19700, MyAD_10250), as in step 5 of reaction sequence 1.
Step 4: Starch => Maltodextrin. Starch + n H2O <=> (n+1) Maltodextrin (R11261, EC 3.2.1.68). Catalysed by isoamylase: MyAD_03390, MyAD_13460.
Step 5: Maltodextrin <=> 1-alpha-D-[(1->4)-alpha-D-Glucosyl](n-1)-alpha-D-glucopyranoside (R01824, EC 5.4.99.15). Catalysed by (1->4)-alpha-D-glucan 1-alpha-D-glucosylmutase: MyAD_13455.
Step 6: 1-alpha-D-[(1->4)-alpha-D-Glucosyl](n-1)-alpha-D-glucopyranoside => alpha,alpha-Trehalose. 1-alpha-D-[(1->4)-alpha-D-Glucosyl](n-1)-alpha-D-glucopyranoside + H2O <=> alpha,alpha-Trehalose + Maltodextrin (R11256, EC 3.2.1.141). Catalysed by maltooligosyltrehalose trehalohydrolase: MyAD_13450.

## Reaction sequence 3
Step 1: Starch => D-Glucose 1-phosphate. Starch + Orthophosphate <=> Amylose + D-Glucose 1-phosphate (R02111, EC 2.4.1.1). Catalysed by glycogen phosphorylase: MyAD_12195, MyAD_19690; 4-alpha-glucanotransferase: MyAD_15660.
Step 2: D-Glucose 1-phosphate <=> D-Glucose 6-phosphate (R08639, EC 5.4.2.2). Catalysed by phosphoglucomutase: MyAD_09770.

## Further reactions
- D-Glucose => D-Glucose 6-phosphate. ATP + D-Glucose <=> ADP + D-Glucose 6-phosphate (R00299, EC 2.7.1.2). Catalysed by glucokinase: MyAD_06300.
- alpha,alpha-Trehalose => D-Glucose. alpha,alpha-Trehalose + H2O <=> 2 D-Glucose (R00010, EC 3.2.1.28). Catalysed by alpha,alpha-trehalase: MyAD_18530.
- D-Glucose 6-phosphate <=> D-Fructose 6-phosphate (R00771, EC 5.3.1.9). Catalysed by glucose-6-phosphate isomerase: MyAD_22120.
- UDP-glucose + D-Glucose 6-phosphate => alpha,alpha'-Trehalose 6-phosphate. UDP-glucose + alpha-D-Glucose 6-phosphate <=> UDP + alpha,alpha'-Trehalose 6-phosphate (R02737, EC 2.4.1.15). Catalysed by trehalose 6-phosphate synthase: MyAD_23505.
- alpha,alpha'-Trehalose 6-phosphate => alpha,alpha-Trehalose. alpha,alpha'-Trehalose 6-phosphate + H2O <=> alpha,alpha-Trehalose + Orthophosphate (R02778, EC 3.1.3.12). Catalysed by trehalose 6-phosphate phosphatase: MyAD_24270.
- alpha,alpha-Trehalose => alpha,alpha'-Trehalose 6-phosphate. alpha,alpha-Trehalose + Protein N(pi)-phospho-L-histidine <=> alpha,alpha'-Trehalose 6-phosphate + Protein histidine (R02780, EC 2.7.1.201). Catalysed by sugar PTS system EIIA component: MyAD_09705.
- D-Glucose 1-phosphate + ADP-glucose => alpha-Maltose 1-phosphate. ADP-glucose + D-Glucose 1-phosphate <=> ADP + alpha-Maltose 1-phosphate (R11530, EC 2.4.1.342). Catalysed by alpha-maltose-1-phosphate synthase: MyAD_20395.
- alpha-Maltose 1-phosphate => Amylose. alpha-Maltose 1-phosphate + Amylose(n) <=> Orthophosphate + Amylose(n+2) (R09994, EC 2.4.99.16). Catalysed by starch synthase (maltosyl-transferring): MyAD_19695.
- Cellobiose => D-Glucose. Cellobiose + H2O <=> 2 D-Glucose (R00306, EC 3.2.1.21). Catalysed by beta-glucosidase: MyAD_11050.
- Cellulose => Cellodextrin. Cellulose + H2O <=> Cellulose + Cellodextrin (R11307, EC 3.2.1.4). Catalysed by endoglucanase: MyAD_01235.
- Cellodextrin => Cellobiose + D-Glucose. Cellodextrin + (n-2) H2O <=> (n-2) D-Glucose + Cellobiose (R02887, EC 3.2.1.21). Catalysed by beta-glucosidase: MyAD_11050.
- Cellodextrin <=> Cellobiose (R11308, EC 3.2.1.4). Catalysed by endoglucanase: MyAD_01235.
- Starch <=> Dextrin + Maltose (R02112, EC 3.2.1.133). Catalysed by cyclomaltodextrinase / maltogenic alpha-amylase / neopullulanase: MyAD_15320.
- Maltose => D-Glucose. Maltose + H2O <=> 2 D-Glucose (R00028, EC 3.2.1.20). Catalysed by alpha-glucosidase: MyAD_19215.
- Maltose => Maltose 6'-phosphate. Protein N(pi)-phospho-L-histidine + Maltose <=> Protein histidine + Maltose 6'-phosphate (R04111, EC 2.7.1.208). Catalysed by sugar PTS system EIIA component: MyAD_09705.
- Maltose => D-Glucose + Amylose. Amylose + n D-Glucose <=> n Maltose (R05196, EC 2.4.1.25). Catalysed by 4-alpha-glucanotransferase: MyAD_15660.
- Maltose => alpha-Maltose 1-phosphate. ATP + Maltose <=> ADP + alpha-Maltose 1-phosphate (R09945, EC 2.7.1.175). Catalysed by maltokinase: MyAD_00800, MyAD_03310.
- Cyclomaltodextrin => Maltodextrin. Cyclomaltodextrin + H2O <=> Maltodextrin (R03122, EC 3.2.1.54). Catalysed by cyclomaltodextrinase / maltogenic alpha-amylase / neopullulanase: MyAD_15320.
- Maltodextrin => Maltose. Maltodextrin + H2O <=> Maltose (R11262, EC 3.2.1.133). Catalysed by cyclomaltodextrinase / maltogenic alpha-amylase / neopullulanase: MyAD_15320.
- Sucrose => D-Glucose + D-Fructose. Sucrose + H2O <=> D-Fructose + D-Glucose (R00801, EC 3.2.1.20). Catalysed by alpha-glucosidase: MyAD_19215.
- beta-D-Glucoside => D-Glucose. beta-D-Glucoside + H2O <=> D-Glucose + ROH (R03527, EC 3.2.1.21). Catalysed by beta-glucosidase: MyAD_11050.

Name of this pathway: Starch and sucrose metabolism - Mycolicibacterium neoaurum NRRL B-3805
KEGG pathway myn00500
Class: Metabolism > Carbohydrate metabolism

## Modules complete in this genome
- Glycogen biosynthesis, glucose-1P => glycogen/starch (M00854)
